Pathway: beta-Lactam resistance - Streptococcus pneumoniae INV200 (serotype 14)
KEGG pathway snv01501
Organism: Streptococcus pneumoniae INV200 (serotype 14) (Prokaryotes > Bacteria > Bacilli > Streptococcus)
Genes are placed on KEGG's reference pathway by orthology. The organism may not use every step.
Class: Human Diseases > Drug resistance: antimicrobial

Interactions and regulation (reference wiring, genes placed by orthology)
- Key: -> activation, -| inhibition, => induced expression, =| repressed expression, --- binding, -+- dissociation, ..> indirect effect, -/- lost interaction, ... state change.
- SPNINV200_00100 [ampC] -| beta-Lactam antibiotics
- beta-Lactam antibiotics -| pbp1A; pbp1B; pbp2A; penA; pbp2X
- beta-Lactam antibiotics -> aliA group (aliA, SPNINV200_13650 [oppA], SPNINV200_17120 [oppA], SPNINV200_17110 [oppB], SPNINV200_17100 [oppB], SPNINV200_17090 [oppC], SPNINV200_17080 [oppD], SPNINV200_17070 [oppF]) (indirect effect)

Genes
- SPNINV200_00100: putative exported protein [K01467; EC 3.5.2.6]
- aliA (SPNINV200_03280): putative extracellular oligopeptide-binding protein [K15580]
- SPNINV200_13650: putative extracellular oligopeptide-binding protein [K15580]
- SPNINV200_17120: putative extracellular oligopeptide-binding protein [K15580]
- SPNINV200_17110: putative oligopeptide transporter permease protein [K15581]
- SPNINV200_17100: putative oligopeptide transporter permease protein [K15581]
- SPNINV200_17090: putative oligopeptide transporter permease protein [K15582]
- SPNINV200_17080: putative oligopeptide transporter ATP-binding protein [K15583]
- SPNINV200_17070: putative oligopeptide transporter ATP-binding protein [K10823]
- pbp1A (SPNINV200_03300): putative penicillin-binding protein 1A [K05366; EC 2.4.99.28, 3.4.16.4]
- pbp1B (SPNINV200_19100): penicillin-binding protein 1B [K03693]
- pbp2A (SPNINV200_18230): penicillin-binding protein 2a [K12555; EC 2.4.99.28, 3.4.16.4]
- penA (SPNINV200_14960): penicillin-binding protein 2b [K00687]
- pbp2X (SPNINV200_03020): Penicillin-binding protein 2X [K12556]
